Lipoteichoic acid biosynthesis in Pediococcus acidilactici DSM 20284

Class: Cell wall biogenesis. Proteins placed by automatic annotation (unreviewed entries).

Member: D-alanine--[D-alanyl-carrier protein] ligase (EC 6.2.1.54). Genes: dltA (HMPREF0623_1033, E0NGI6)
  holo-[D-alanyl-carrier protein] + D-alanine + ATP = D-alanyl-[D-alanyl-carrier protein] + AMP + diphosphate [RHEA:55132]
Other members. Genes: dltD (HMPREF0623_1030, E0NGI3), dltC (HMPREF0623_1031, E0NGI4), dtlB (HMPREF0623_1032, E0NGI5)
